Ligand: Pag.B12G000217.4.v3.1
Organism: Populus alba x Populus glandulosa

Receptors in cell-cell communication lists:
1. Pag.A02G000107.1.v3.1: listed by PlantPhoneDB; from orthologs
2. Pag.A05G002441.1.v3.1: listed by PlantPhoneDB; from orthologs
3. Pag.A06G001192.1.v3.1: listed by PlantPhoneDB; from orthologs
4. Pag.A13G000135.1.v3.1: listed by PlantPhoneDB; from orthologs
5. Pag.B03G001281.1.v3.1: listed by PlantPhoneDB; from orthologs
6. Pag.B03G001824.4.v3.1: listed by PlantPhoneDB; from orthologs
7. Pag.B03G001824.5.v3.1: listed by PlantPhoneDB; from orthologs
8. Pag.B05G002452.1.v3.1: listed by PlantPhoneDB; from orthologs
9. Pag.B06G001080.1.v3.1: listed by PlantPhoneDB; from orthologs
10. Pag.B07G001479.1.v3.1: listed by PlantPhoneDB; from orthologs
11. Pag.B13G000530.1.v3.1: listed by PlantPhoneDB; from orthologs
12. Pag.B13G000899.1.v3.1: listed by PlantPhoneDB; from orthologs
13. Pag.B14G000006.1.v3.1: listed by PlantPhoneDB; from orthologs